Organism: Lupinus albus
Source: MapMan bin assignment (PLAZA 5.0)

Genes assigned to this bin (4):
Lalb_Chr08g0239701, Lalb_Chr23g0271911, Lalb_Chr11g0067371, Lalb_Chr15g0076511

MapMan bin: Protein biosynthesis > ribosome biogenesis > large ribosomal subunit (LSU) > LSU proteome > component RPP1
Identifier: 17.1.2.1.46
Parent bin: Protein biosynthesis > ribosome biogenesis > large ribosomal subunit (LSU) > LSU proteome
